RNA biosynthesis > RNA polymerase III-dependent transcription > TFIIIe transcription factor complex > component RPC82
Erigeron canadensis, MapMan bin assignment (PLAZA 5.0)

Identifier: 15.4.5.1
Parent bin: RNA biosynthesis > RNA polymerase III-dependent transcription > TFIIIe transcription factor complex

Genes assigned to this bin (1):
- ECA233G0868
